Glycerolipid metabolism in Saccharomyces cerevisiae S288C (part 3 of 7)
Subsystem of ecMitoYeast_batch_w_carriers (mitoYeast-GEM), a genome-scale metabolic model of Saccharomyces cerevisiae S288C. It holds 731 reactions and 29 genes.

- diglyceride (1-18:1, 2-16:1) [endoplasmic reticulum membrane] + phosphatidylcholine (1-16:1, 2-16:1) [endoplasmic reticulum membrane] + 0.080221 holo_prot_P40345 [cytoplasm] → triglyceride (1-18:1, 2-16:1, 3-16:1) [endoplasmic reticulum membrane] + 1-acylglycerophosphocholine (16:1) [endoplasmic reticulum membrane]. PC (1-16:1, 2-16:1) diacylglycerol (1-18:1, 2-16:1) acyltransferase, ER membrane (No1), encoded by LRO1 [YNR008W].
- triglyceride (1-18:1, 2-16:1, 3-16:1) [endoplasmic reticulum membrane] + 1-acylglycerophosphocholine (18:1) [endoplasmic reticulum membrane] + 0.080221 holo_prot_P40345 [cytoplasm] → diglyceride (1-18:1, 2-16:1) [endoplasmic reticulum membrane] + phosphatidylcholine (1-18:1, 2-16:1) [endoplasmic reticulum membrane]. PC (1-18:1, 2-16:1) diacylglycerol (1-18:1, 2-16:1) acyltransferase, ER membrane (reversible) (No1), encoded by LRO1 [YNR008W].
- diglyceride (1-18:1, 2-16:1) [endoplasmic reticulum membrane] + phosphatidylcholine (1-18:0, 2-16:1) [endoplasmic reticulum membrane] + 0.080221 holo_prot_P40345 [cytoplasm] → triglyceride (1-18:1, 2-16:1, 3-16:1) [endoplasmic reticulum membrane] + 1-acylglycerophosphocholine (18:0) [endoplasmic reticulum membrane]. PC (1-18:0, 2-16:1) diacylglycerol (1-18:1, 2-16:1) acyltransferase, ER membrane (No1), encoded by LRO1 [YNR008W].
- triglyceride (1-18:1, 2-16:1, 3-18:1) [endoplasmic reticulum membrane] + 1-acylglycerophosphocholine (18:0) [endoplasmic reticulum membrane] + 0.080221 holo_prot_P40345 [cytoplasm] → diglyceride (1-18:1, 2-16:1) [endoplasmic reticulum membrane] + phosphatidylcholine (1-18:0, 2-18:1) [endoplasmic reticulum membrane]. PC (1-18:0, 2-18:1) diacylglycerol (1-18:1, 2-16:1) acyltransferase, ER membrane (reversible) (No1), encoded by LRO1 [YNR008W].
- diglyceride (1-18:1, 2-16:1) [endoplasmic reticulum membrane] + phosphatidylcholine (1-18:1, 2-16:1) [endoplasmic reticulum membrane] + 0.080221 holo_prot_P40345 [cytoplasm] → triglyceride (1-18:1, 2-16:1, 3-16:1) [endoplasmic reticulum membrane] + 1-acylglycerophosphocholine (18:1) [endoplasmic reticulum membrane]. PC (1-18:1, 2-16:1) diacylglycerol (1-18:1, 2-16:1) acyltransferase, ER membrane (No1), encoded by LRO1 [YNR008W].
- triglyceride (1-18:1, 2-16:1, 3-18:1) [endoplasmic reticulum membrane] + 1-acylglycerophosphocholine (18:1) [endoplasmic reticulum membrane] + 0.080221 holo_prot_P40345 [cytoplasm] → diglyceride (1-18:1, 2-16:1) [endoplasmic reticulum membrane] + phosphatidylcholine (1-18:1, 2-18:1) [endoplasmic reticulum membrane]. PC (1-18:1, 2-18:1) diacylglycerol (1-18:1, 2-16:1) acyltransferase, ER membrane (reversible) (No1), encoded by LRO1 [YNR008W].
- diglyceride (1-18:1, 2-16:1) [endoplasmic reticulum membrane] + phosphatidylcholine (1-16:0, 2-18:1) [endoplasmic reticulum membrane] + 0.080221 holo_prot_P40345 [cytoplasm] → triglyceride (1-18:1, 2-16:1, 3-18:1) [endoplasmic reticulum membrane] + 1-acylglycerophosphocholine (16:0) [endoplasmic reticulum membrane]. PC (1-16:0, 2-18:1) diacylglycerol (1-18:1, 2-16:1) acyltransferase, ER membrane (No1), encoded by LRO1 [YNR008W].
- triglyceride (1-18:1, 2-16:1, 3-18:1) [endoplasmic reticulum membrane] + 1-acylglycerophosphocholine (16:1) [endoplasmic reticulum membrane] + 0.080221 holo_prot_P40345 [cytoplasm] → diglyceride (1-18:1, 2-16:1) [endoplasmic reticulum membrane] + phosphatidylcholine (1-16:1, 2-18:1) [endoplasmic reticulum membrane]. PC (1-16:1, 2-18:1) diacylglycerol (1-18:1, 2-16:1) acyltransferase, ER membrane (reversible) (No1), encoded by LRO1 [YNR008W].
- diglyceride (1-18:1, 2-16:1) [endoplasmic reticulum membrane] + phosphatidylcholine (1-16:1, 2-18:1) [endoplasmic reticulum membrane] + 0.080221 holo_prot_P40345 [cytoplasm] → triglyceride (1-18:1, 2-16:1, 3-18:1) [endoplasmic reticulum membrane] + 1-acylglycerophosphocholine (16:1) [endoplasmic reticulum membrane]. PC (1-16:1, 2-18:1) diacylglycerol (1-18:1, 2-16:1) acyltransferase, ER membrane (No1), encoded by LRO1 [YNR008W].
- triglyceride (1-16:0, 2-18:1, 3-16:1) [endoplasmic reticulum membrane] + 1-acylglycerophosphocholine (16:1) [endoplasmic reticulum membrane] + 0.080221 holo_prot_P40345 [cytoplasm] → diglyceride (1-16:0, 2-18:1) [endoplasmic reticulum membrane] + phosphatidylcholine (1-16:1, 2-16:1) [endoplasmic reticulum membrane]. PC (1-16:1, 2-16:1) diacylglycerol (1-16:0, 2-18:1) acyltransferase, ER membrane (reversible) (No1), encoded by LRO1 [YNR008W].
- palmitoyl-CoA + diglyceride (1-16:0, 2-18:1) → pmet_r_2369 in the endoplasmic reticulum membrane. diacylglycerol acyltransferase (1-16:0, 2-18:1, 3-16:0), ER membrane (arm), encoded by ARE1 [YCR048W] or ARE2 [YNR019W] or DGA1 [YOR245C].
- 2.69e-08 holo_prot_P25628 [cytoplasm] + pmet_r_2369 [endoplasmic reticulum membrane] → CoA [endoplasmic reticulum membrane] + triglyceride (1-16:0, 2-18:1, 3-16:0) [endoplasmic reticulum membrane]. diacylglycerol acyltransferase (1-16:0, 2-18:1, 3-16:0), ER membrane (No1), encoded by ARE1 [YCR048W].
- 2.69e-08 holo_prot_P53629 [cytoplasm] + pmet_r_2369 [endoplasmic reticulum membrane] → CoA [endoplasmic reticulum membrane] + triglyceride (1-16:0, 2-18:1, 3-16:0) [endoplasmic reticulum membrane]. diacylglycerol acyltransferase (1-16:0, 2-18:1, 3-16:0), ER membrane (No2), encoded by ARE2 [YNR019W].
- 0.00030193 holo_prot_Q08650 [cytoplasm] + pmet_r_2369 [endoplasmic reticulum membrane] → CoA [endoplasmic reticulum membrane] + triglyceride (1-16:0, 2-18:1, 3-16:0) [endoplasmic reticulum membrane]. diacylglycerol acyltransferase (1-16:0, 2-18:1, 3-16:0), ER membrane (No3), encoded by DGA1 [YOR245C].
- palmitoleoyl-CoA(4-) + diglyceride (1-16:0, 2-18:1) → pmet_r_2377 in the endoplasmic reticulum membrane. diacylglycerol acyltransferase (1-16:0, 2-18:1, 3-16:1), ER membrane (arm), encoded by ARE1 [YCR048W] or ARE2 [YNR019W] or DGA1 [YOR245C].
- 2.69e-08 holo_prot_P25628 [cytoplasm] + pmet_r_2377 [endoplasmic reticulum membrane] → CoA [endoplasmic reticulum membrane] + triglyceride (1-16:0, 2-18:1, 3-16:1) [endoplasmic reticulum membrane]. diacylglycerol acyltransferase (1-16:0, 2-18:1, 3-16:1), ER membrane (No1), encoded by ARE1 [YCR048W].
- triglyceride (1-16:0, 2-18:1, 3-16:1) [endoplasmic reticulum membrane] + 1-acylglycerophosphoethanolamine (16:0) [endoplasmic reticulum membrane] + 0.080221 holo_prot_P40345 [cytoplasm] → diglyceride (1-16:0, 2-18:1) [endoplasmic reticulum membrane] + phosphatidylethanolamine (1-16:0, 2-16:1) [endoplasmic reticulum membrane]. PE (1-16:0, 2-16:1) diacylglycerol (1-16:0, 2-18:1) acyltransferase, ER membrane (reversible) (No1), encoded by LRO1 [YNR008W].
- stearoyl-CoA + diglyceride (1-16:0, 2-18:1) → pmet_r_2385 in the endoplasmic reticulum membrane. diacylglycerol acyltransferase (1-16:0, 2-18:1, 3-18:0), ER membrane (arm), encoded by ARE1 [YCR048W] or ARE2 [YNR019W] or DGA1 [YOR245C].
- 2.69e-08 holo_prot_P25628 [cytoplasm] + pmet_r_2385 [endoplasmic reticulum membrane] → CoA [endoplasmic reticulum membrane] + triglyceride (1-16:0, 2-18:1, 3-18:0) [endoplasmic reticulum membrane]. diacylglycerol acyltransferase (1-16:0, 2-18:1, 3-18:0), ER membrane (No1), encoded by ARE1 [YCR048W].
- 2.69e-08 holo_prot_P53629 [cytoplasm] + pmet_r_2385 [endoplasmic reticulum membrane] → CoA [endoplasmic reticulum membrane] + triglyceride (1-16:0, 2-18:1, 3-18:0) [endoplasmic reticulum membrane]. diacylglycerol acyltransferase (1-16:0, 2-18:1, 3-18:0), ER membrane (No2), encoded by ARE2 [YNR019W].
- 0.00030193 holo_prot_Q08650 [cytoplasm] + pmet_r_2385 [endoplasmic reticulum membrane] → CoA [endoplasmic reticulum membrane] + triglyceride (1-16:0, 2-18:1, 3-18:0) [endoplasmic reticulum membrane]. diacylglycerol acyltransferase (1-16:0, 2-18:1, 3-18:0), ER membrane (No3), encoded by DGA1 [YOR245C].
- oleoyl-CoA + diglyceride (1-16:0, 2-18:1) → pmet_r_2393 in the endoplasmic reticulum membrane. diacylglycerol acyltransferase (1-16:0, 2-18:1, 3-18:1), ER membrane (arm), encoded by ARE1 [YCR048W] or ARE2 [YNR019W] or DGA1 [YOR245C].
- 2.69e-08 holo_prot_P25628 [cytoplasm] + pmet_r_2393 [endoplasmic reticulum membrane] → CoA [endoplasmic reticulum membrane] + triglyceride (1-16:0, 2-18:1, 3-18:1) [endoplasmic reticulum membrane]. diacylglycerol acyltransferase (1-16:0, 2-18:1, 3-18:1), ER membrane (No1), encoded by ARE1 [YCR048W].
- triglyceride (1-16:0, 2-18:1, 3-18:1) [endoplasmic reticulum membrane] + 1-acylglycerophosphoethanolamine (16:0) [endoplasmic reticulum membrane] + 0.080221 holo_prot_P40345 [cytoplasm] → diglyceride (1-16:0, 2-18:1) [endoplasmic reticulum membrane] + phosphatidylethanolamine (1-16:0, 2-18:1) [endoplasmic reticulum membrane]. PE (1-16:0, 2-18:1) diacylglycerol (1-16:0, 2-18:1) acyltransferase, ER membrane (reversible) (No1), encoded by LRO1 [YNR008W].
- diglyceride (1-16:0, 2-18:1) [endoplasmic reticulum membrane] + phosphatidylethanolamine (1-16:0, 2-16:1) [endoplasmic reticulum membrane] + 0.080221 holo_prot_P40345 [cytoplasm] → triglyceride (1-16:0, 2-18:1, 3-16:1) [endoplasmic reticulum membrane] + 1-acylglycerophosphoethanolamine (16:0) [endoplasmic reticulum membrane]. PE (1-16:0, 2-16:1) diacylglycerol (1-16:0, 2-18:1) acyltransferase, ER membrane (No1), encoded by LRO1 [YNR008W].
- triglyceride (1-16:0, 2-18:1, 3-16:1) [endoplasmic reticulum membrane] + 1-acylglycerophosphoethanolamine (16:1) [endoplasmic reticulum membrane] + 0.080221 holo_prot_P40345 [cytoplasm] → diglyceride (1-16:0, 2-18:1) [endoplasmic reticulum membrane] + phosphatidylethanolamine (1-16:1, 2-16:1) [endoplasmic reticulum membrane]. PE (1-16:1, 2-16:1) diacylglycerol (1-16:0, 2-18:1) acyltransferase, ER membrane (reversible) (No1), encoded by LRO1 [YNR008W].
- diglyceride (1-16:0, 2-18:1) [endoplasmic reticulum membrane] + phosphatidylethanolamine (1-16:1, 2-16:1) [endoplasmic reticulum membrane] + 0.080221 holo_prot_P40345 [cytoplasm] → triglyceride (1-16:0, 2-18:1, 3-16:1) [endoplasmic reticulum membrane] + 1-acylglycerophosphoethanolamine (16:1) [endoplasmic reticulum membrane]. PE (1-16:1, 2-16:1) diacylglycerol (1-16:0, 2-18:1) acyltransferase, ER membrane (No1), encoded by LRO1 [YNR008W].
- triglyceride (1-16:0, 2-18:1, 3-16:1) [endoplasmic reticulum membrane] + 1-acylglycerophosphoethanolamine (18:0) [endoplasmic reticulum membrane] + 0.080221 holo_prot_P40345 [cytoplasm] → diglyceride (1-16:0, 2-18:1) [endoplasmic reticulum membrane] + phosphatidylethanolamine (1-18:0, 2-16:1) [endoplasmic reticulum membrane]. PE (1-18:0, 2-16:1) diacylglycerol (1-16:0, 2-18:1) acyltransferase, ER membrane (reversible) (No1), encoded by LRO1 [YNR008W].
- diglyceride (1-16:0, 2-18:1) [endoplasmic reticulum membrane] + phosphatidylethanolamine (1-18:0, 2-16:1) [endoplasmic reticulum membrane] + 0.080221 holo_prot_P40345 [cytoplasm] → triglyceride (1-16:0, 2-18:1, 3-16:1) [endoplasmic reticulum membrane] + 1-acylglycerophosphoethanolamine (18:0) [endoplasmic reticulum membrane]. PE (1-18:0, 2-16:1) diacylglycerol (1-16:0, 2-18:1) acyltransferase, ER membrane (No1), encoded by LRO1 [YNR008W].
- triglyceride (1-16:0, 2-18:1, 3-16:1) [endoplasmic reticulum membrane] + 1-acylglycerophosphoethanolamine (18:1) [endoplasmic reticulum membrane] + 0.080221 holo_prot_P40345 [cytoplasm] → diglyceride (1-16:0, 2-18:1) [endoplasmic reticulum membrane] + phosphatidylethanolamine (1-18:1, 2-16:1) [endoplasmic reticulum membrane]. PE (1-18:1, 2-16:1) diacylglycerol (1-16:0, 2-18:1) acyltransferase, ER membrane (reversible) (No1), encoded by LRO1 [YNR008W].
- diglyceride (1-16:0, 2-18:1) [endoplasmic reticulum membrane] + phosphatidylethanolamine (1-18:1, 2-16:1) [endoplasmic reticulum membrane] + 0.080221 holo_prot_P40345 [cytoplasm] → triglyceride (1-16:0, 2-18:1, 3-16:1) [endoplasmic reticulum membrane] + 1-acylglycerophosphoethanolamine (18:1) [endoplasmic reticulum membrane]. PE (1-18:1, 2-16:1) diacylglycerol (1-16:0, 2-18:1) acyltransferase, ER membrane (No1), encoded by LRO1 [YNR008W].
- triglyceride (1-16:0, 2-18:1, 3-16:1) [endoplasmic reticulum membrane] + 1-acylglycerophosphocholine (16:0) [endoplasmic reticulum membrane] + 0.080221 holo_prot_P40345 [cytoplasm] → diglyceride (1-16:0, 2-18:1) [endoplasmic reticulum membrane] + phosphatidylcholine (1-16:0, 2-16:1) [endoplasmic reticulum membrane]. PC (1-16:0, 2-16:1) diacylglycerol (1-16:0, 2-18:1) acyltransferase, ER membrane (reversible) (No1), encoded by LRO1 [YNR008W].
- diglyceride (1-16:0, 2-18:1) [endoplasmic reticulum membrane] + phosphatidylethanolamine (1-16:0, 2-18:1) [endoplasmic reticulum membrane] + 0.080221 holo_prot_P40345 [cytoplasm] → triglyceride (1-16:0, 2-18:1, 3-18:1) [endoplasmic reticulum membrane] + 1-acylglycerophosphoethanolamine (16:0) [endoplasmic reticulum membrane]. PE (1-16:0, 2-18:1) diacylglycerol (1-16:0, 2-18:1) acyltransferase, ER membrane (No1), encoded by LRO1 [YNR008W].
- triglyceride (1-16:0, 2-18:1, 3-18:1) [endoplasmic reticulum membrane] + 1-acylglycerophosphoethanolamine (16:1) [endoplasmic reticulum membrane] + 0.080221 holo_prot_P40345 [cytoplasm] → diglyceride (1-16:0, 2-18:1) [endoplasmic reticulum membrane] + phosphatidylethanolamine (1-16:1, 2-18:1) [endoplasmic reticulum membrane]. PE (1-16:1, 2-18:1) diacylglycerol (1-16:0, 2-18:1) acyltransferase, ER membrane (reversible) (No1), encoded by LRO1 [YNR008W].
- diglyceride (1-16:0, 2-18:1) [endoplasmic reticulum membrane] + phosphatidylethanolamine (1-16:1, 2-18:1) [endoplasmic reticulum membrane] + 0.080221 holo_prot_P40345 [cytoplasm] → triglyceride (1-16:0, 2-18:1, 3-18:1) [endoplasmic reticulum membrane] + 1-acylglycerophosphoethanolamine (16:1) [endoplasmic reticulum membrane]. PE (1-16:1, 2-18:1) diacylglycerol (1-16:0, 2-18:1) acyltransferase, ER membrane (No1), encoded by LRO1 [YNR008W].
- triglyceride (1-16:0, 2-18:1, 3-18:1) [endoplasmic reticulum membrane] + 1-acylglycerophosphoethanolamine (18:0) [endoplasmic reticulum membrane] + 0.080221 holo_prot_P40345 [cytoplasm] → diglyceride (1-16:0, 2-18:1) [endoplasmic reticulum membrane] + phosphatidylethanolamine (1-18:0, 2-18:1) [endoplasmic reticulum membrane]. PE (1-18:0, 2-18:1) diacylglycerol (1-16:0, 2-18:1) acyltransferase, ER membrane (reversible) (No1), encoded by LRO1 [YNR008W].
- diglyceride (1-16:0, 2-18:1) [endoplasmic reticulum membrane] + phosphatidylethanolamine (1-18:0, 2-18:1) [endoplasmic reticulum membrane] + 0.080221 holo_prot_P40345 [cytoplasm] → triglyceride (1-16:0, 2-18:1, 3-18:1) [endoplasmic reticulum membrane] + 1-acylglycerophosphoethanolamine (18:0) [endoplasmic reticulum membrane]. PE (1-18:0, 2-18:1) diacylglycerol (1-16:0, 2-18:1) acyltransferase, ER membrane (No1), encoded by LRO1 [YNR008W].
- triglyceride (1-16:0, 2-18:1, 3-18:1) [endoplasmic reticulum membrane] + 1-acylglycerophosphoethanolamine (18:1) [endoplasmic reticulum membrane] + 0.080221 holo_prot_P40345 [cytoplasm] → diglyceride (1-16:0, 2-18:1) [endoplasmic reticulum membrane] + phosphatidylethanolamine (1-18:1, 2-18:1) [endoplasmic reticulum membrane]. PE (1-18:1, 2-18:1) diacylglycerol (1-16:0, 2-18:1) acyltransferase, ER membrane (reversible) (No1), encoded by LRO1 [YNR008W].
- diglyceride (1-16:0, 2-18:1) [endoplasmic reticulum membrane] + phosphatidylethanolamine (1-18:1, 2-18:1) [endoplasmic reticulum membrane] + 0.080221 holo_prot_P40345 [cytoplasm] → triglyceride (1-16:0, 2-18:1, 3-18:1) [endoplasmic reticulum membrane] + 1-acylglycerophosphoethanolamine (18:1) [endoplasmic reticulum membrane]. PE (1-18:1, 2-18:1) diacylglycerol (1-16:0, 2-18:1) acyltransferase, ER membrane (No1), encoded by LRO1 [YNR008W].
- triglyceride (1-16:0, 2-18:1, 3-18:1) [endoplasmic reticulum membrane] + 1-acylglycerophosphocholine (16:0) [endoplasmic reticulum membrane] + 0.080221 holo_prot_P40345 [cytoplasm] → diglyceride (1-16:0, 2-18:1) [endoplasmic reticulum membrane] + phosphatidylcholine (1-16:0, 2-18:1) [endoplasmic reticulum membrane]. PC (1-16:0, 2-18:1) diacylglycerol (1-16:0, 2-18:1) acyltransferase, ER membrane (reversible) (No1), encoded by LRO1 [YNR008W].
- diglyceride (1-16:0, 2-18:1) [endoplasmic reticulum membrane] + phosphatidylcholine (1-16:0, 2-16:1) [endoplasmic reticulum membrane] + 0.080221 holo_prot_P40345 [cytoplasm] → triglyceride (1-16:0, 2-18:1, 3-16:1) [endoplasmic reticulum membrane] + 1-acylglycerophosphocholine (16:0) [endoplasmic reticulum membrane]. PC (1-16:0, 2-16:1) diacylglycerol (1-16:0, 2-18:1) acyltransferase, ER membrane (No1), encoded by LRO1 [YNR008W].
- triglyceride (1-16:0, 2-18:1, 3-16:1) [endoplasmic reticulum membrane] + 1-acylglycerophosphocholine (18:0) [endoplasmic reticulum membrane] + 0.080221 holo_prot_P40345 [cytoplasm] → diglyceride (1-16:0, 2-18:1) [endoplasmic reticulum membrane] + phosphatidylcholine (1-18:0, 2-16:1) [endoplasmic reticulum membrane]. PC (1-18:0, 2-16:1) diacylglycerol (1-16:0, 2-18:1) acyltransferase, ER membrane (reversible) (No1), encoded by LRO1 [YNR008W].
- diglyceride (1-16:0, 2-18:1) [endoplasmic reticulum membrane] + phosphatidylcholine (1-16:1, 2-16:1) [endoplasmic reticulum membrane] + 0.080221 holo_prot_P40345 [cytoplasm] → triglyceride (1-16:0, 2-18:1, 3-16:1) [endoplasmic reticulum membrane] + 1-acylglycerophosphocholine (16:1) [endoplasmic reticulum membrane]. PC (1-16:1, 2-16:1) diacylglycerol (1-16:0, 2-18:1) acyltransferase, ER membrane (No1), encoded by LRO1 [YNR008W].
- triglyceride (1-16:0, 2-18:1, 3-16:1) [endoplasmic reticulum membrane] + 1-acylglycerophosphocholine (18:1) [endoplasmic reticulum membrane] + 0.080221 holo_prot_P40345 [cytoplasm] → diglyceride (1-16:0, 2-18:1) [endoplasmic reticulum membrane] + phosphatidylcholine (1-18:1, 2-16:1) [endoplasmic reticulum membrane]. PC (1-18:1, 2-16:1) diacylglycerol (1-16:0, 2-18:1) acyltransferase, ER membrane (reversible) (No1), encoded by LRO1 [YNR008W].
- diglyceride (1-16:0, 2-18:1) [endoplasmic reticulum membrane] + phosphatidylcholine (1-18:0, 2-16:1) [endoplasmic reticulum membrane] + 0.080221 holo_prot_P40345 [cytoplasm] → triglyceride (1-16:0, 2-18:1, 3-16:1) [endoplasmic reticulum membrane] + 1-acylglycerophosphocholine (18:0) [endoplasmic reticulum membrane]. PC (1-18:0, 2-16:1) diacylglycerol (1-16:0, 2-18:1) acyltransferase, ER membrane (No1), encoded by LRO1 [YNR008W].
- triglyceride (1-16:0, 2-18:1, 3-18:1) [endoplasmic reticulum membrane] + 1-acylglycerophosphocholine (18:0) [endoplasmic reticulum membrane] + 0.080221 holo_prot_P40345 [cytoplasm] → diglyceride (1-16:0, 2-18:1) [endoplasmic reticulum membrane] + phosphatidylcholine (1-18:0, 2-18:1) [endoplasmic reticulum membrane]. PC (1-18:0, 2-18:1) diacylglycerol (1-16:0, 2-18:1) acyltransferase, ER membrane (reversible) (No1), encoded by LRO1 [YNR008W].
- diglyceride (1-16:0, 2-18:1) [endoplasmic reticulum membrane] + phosphatidylcholine (1-18:1, 2-16:1) [endoplasmic reticulum membrane] + 0.080221 holo_prot_P40345 [cytoplasm] → triglyceride (1-16:0, 2-18:1, 3-16:1) [endoplasmic reticulum membrane] + 1-acylglycerophosphocholine (18:1) [endoplasmic reticulum membrane]. PC (1-18:1, 2-16:1) diacylglycerol (1-16:0, 2-18:1) acyltransferase, ER membrane (No1), encoded by LRO1 [YNR008W].
- triglyceride (1-16:0, 2-18:1, 3-18:1) [endoplasmic reticulum membrane] + 1-acylglycerophosphocholine (18:1) [endoplasmic reticulum membrane] + 0.080221 holo_prot_P40345 [cytoplasm] → diglyceride (1-16:0, 2-18:1) [endoplasmic reticulum membrane] + phosphatidylcholine (1-18:1, 2-18:1) [endoplasmic reticulum membrane]. PC (1-18:1, 2-18:1) diacylglycerol (1-16:0, 2-18:1) acyltransferase, ER membrane (reversible) (No1), encoded by LRO1 [YNR008W].
- diglyceride (1-16:0, 2-18:1) [endoplasmic reticulum membrane] + phosphatidylcholine (1-16:0, 2-18:1) [endoplasmic reticulum membrane] + 0.080221 holo_prot_P40345 [cytoplasm] → triglyceride (1-16:0, 2-18:1, 3-18:1) [endoplasmic reticulum membrane] + 1-acylglycerophosphocholine (16:0) [endoplasmic reticulum membrane]. PC (1-16:0, 2-18:1) diacylglycerol (1-16:0, 2-18:1) acyltransferase, ER membrane (No1), encoded by LRO1 [YNR008W].
- triglyceride (1-16:0, 2-18:1, 3-18:1) [endoplasmic reticulum membrane] + 1-acylglycerophosphocholine (16:1) [endoplasmic reticulum membrane] + 0.080221 holo_prot_P40345 [cytoplasm] → diglyceride (1-16:0, 2-18:1) [endoplasmic reticulum membrane] + phosphatidylcholine (1-16:1, 2-18:1) [endoplasmic reticulum membrane]. PC (1-16:1, 2-18:1) diacylglycerol (1-16:0, 2-18:1) acyltransferase, ER membrane (reversible) (No1), encoded by LRO1 [YNR008W].
- diglyceride (1-16:0, 2-18:1) [endoplasmic reticulum membrane] + phosphatidylcholine (1-16:1, 2-18:1) [endoplasmic reticulum membrane] + 0.080221 holo_prot_P40345 [cytoplasm] → triglyceride (1-16:0, 2-18:1, 3-18:1) [endoplasmic reticulum membrane] + 1-acylglycerophosphocholine (16:1) [endoplasmic reticulum membrane]. PC (1-16:1, 2-18:1) diacylglycerol (1-16:0, 2-18:1) acyltransferase, ER membrane (No1), encoded by LRO1 [YNR008W].
- triglyceride (1-16:1, 2-18:1, 3-16:1) [endoplasmic reticulum membrane] + 1-acylglycerophosphocholine (16:1) [endoplasmic reticulum membrane] + 0.080221 holo_prot_P40345 [cytoplasm] → diglyceride (1-16:1, 2-18:1) [endoplasmic reticulum membrane] + phosphatidylcholine (1-16:1, 2-16:1) [endoplasmic reticulum membrane]. PC (1-16:1, 2-16:1) diacylglycerol (1-16:1, 2-18:1) acyltransferase, ER membrane (reversible) (No1), encoded by LRO1 [YNR008W].
- palmitoyl-CoA + diglyceride (1-16:1, 2-18:1) → pmet_r_2371 in the endoplasmic reticulum membrane. diacylglycerol acyltransferase (1-16:1, 2-18:1, 3-16:0), ER membrane (arm), encoded by ARE1 [YCR048W] or ARE2 [YNR019W] or DGA1 [YOR245C].
- 2.69e-08 holo_prot_P25628 [cytoplasm] + pmet_r_2371 [endoplasmic reticulum membrane] → CoA [endoplasmic reticulum membrane] + triglyceride (1-16:1, 2-18:1, 3-16:0) [endoplasmic reticulum membrane]. diacylglycerol acyltransferase (1-16:1, 2-18:1, 3-16:0), ER membrane (No1), encoded by ARE1 [YCR048W].
- 2.69e-08 holo_prot_P53629 [cytoplasm] + pmet_r_2371 [endoplasmic reticulum membrane] → CoA [endoplasmic reticulum membrane] + triglyceride (1-16:1, 2-18:1, 3-16:0) [endoplasmic reticulum membrane]. diacylglycerol acyltransferase (1-16:1, 2-18:1, 3-16:0), ER membrane (No2), encoded by ARE2 [YNR019W].
- 0.00030193 holo_prot_Q08650 [cytoplasm] + pmet_r_2371 [endoplasmic reticulum membrane] → CoA [endoplasmic reticulum membrane] + triglyceride (1-16:1, 2-18:1, 3-16:0) [endoplasmic reticulum membrane]. diacylglycerol acyltransferase (1-16:1, 2-18:1, 3-16:0), ER membrane (No3), encoded by DGA1 [YOR245C].
- palmitoleoyl-CoA(4-) + diglyceride (1-16:1, 2-18:1) → pmet_r_2379 in the endoplasmic reticulum membrane. diacylglycerol acyltransferase (1-16:1, 2-18:1, 3-16:1), ER membrane (arm), encoded by ARE1 [YCR048W] or ARE2 [YNR019W] or DGA1 [YOR245C].
- 2.69e-08 holo_prot_P25628 [cytoplasm] + pmet_r_2379 [endoplasmic reticulum membrane] → CoA [endoplasmic reticulum membrane] + triglyceride (1-16:1, 2-18:1, 3-16:1) [endoplasmic reticulum membrane]. diacylglycerol acyltransferase (1-16:1, 2-18:1, 3-16:1), ER membrane (No1), encoded by ARE1 [YCR048W].
- triglyceride (1-16:1, 2-18:1, 3-16:1) [endoplasmic reticulum membrane] + 1-acylglycerophosphoethanolamine (16:0) [endoplasmic reticulum membrane] + 0.080221 holo_prot_P40345 [cytoplasm] → diglyceride (1-16:1, 2-18:1) [endoplasmic reticulum membrane] + phosphatidylethanolamine (1-16:0, 2-16:1) [endoplasmic reticulum membrane]. PE (1-16:0, 2-16:1) diacylglycerol (1-16:1, 2-18:1) acyltransferase, ER membrane (reversible) (No1), encoded by LRO1 [YNR008W].
- stearoyl-CoA + diglyceride (1-16:1, 2-18:1) → pmet_r_2387 in the endoplasmic reticulum membrane. diacylglycerol acyltransferase (1-16:1, 2-18:1, 3-18:0), ER membrane (arm), encoded by ARE1 [YCR048W] or ARE2 [YNR019W] or DGA1 [YOR245C].
- 2.69e-08 holo_prot_P25628 [cytoplasm] + pmet_r_2387 [endoplasmic reticulum membrane] → CoA [endoplasmic reticulum membrane] + triglyceride (1-16:1, 2-18:1, 3-18:0) [endoplasmic reticulum membrane]. diacylglycerol acyltransferase (1-16:1, 2-18:1, 3-18:0), ER membrane (No1), encoded by ARE1 [YCR048W].
- 2.69e-08 holo_prot_P53629 [cytoplasm] + pmet_r_2387 [endoplasmic reticulum membrane] → CoA [endoplasmic reticulum membrane] + triglyceride (1-16:1, 2-18:1, 3-18:0) [endoplasmic reticulum membrane]. diacylglycerol acyltransferase (1-16:1, 2-18:1, 3-18:0), ER membrane (No2), encoded by ARE2 [YNR019W].
- 0.00030193 holo_prot_Q08650 [cytoplasm] + pmet_r_2387 [endoplasmic reticulum membrane] → CoA [endoplasmic reticulum membrane] + triglyceride (1-16:1, 2-18:1, 3-18:0) [endoplasmic reticulum membrane]. diacylglycerol acyltransferase (1-16:1, 2-18:1, 3-18:0), ER membrane (No3), encoded by DGA1 [YOR245C].
- oleoyl-CoA + diglyceride (1-16:1, 2-18:1) → pmet_r_2395 in the endoplasmic reticulum membrane. diacylglycerol acyltransferase (1-16:1, 2-18:1, 3-18:1), ER membrane (arm), encoded by ARE1 [YCR048W] or ARE2 [YNR019W] or DGA1 [YOR245C].
- 2.69e-08 holo_prot_P25628 [cytoplasm] + pmet_r_2395 [endoplasmic reticulum membrane] → CoA [endoplasmic reticulum membrane] + triglyceride (1-16:1, 2-18:1, 3-18:1) [endoplasmic reticulum membrane]. diacylglycerol acyltransferase (1-16:1, 2-18:1, 3-18:1), ER membrane (No1), encoded by ARE1 [YCR048W].
- triglyceride (1-16:1, 2-18:1, 3-18:1) [endoplasmic reticulum membrane] + 1-acylglycerophosphoethanolamine (16:0) [endoplasmic reticulum membrane] + 0.080221 holo_prot_P40345 [cytoplasm] → diglyceride (1-16:1, 2-18:1) [endoplasmic reticulum membrane] + phosphatidylethanolamine (1-16:0, 2-18:1) [endoplasmic reticulum membrane]. PE (1-16:0, 2-18:1) diacylglycerol (1-16:1, 2-18:1) acyltransferase, ER membrane (reversible) (No1), encoded by LRO1 [YNR008W].
- diglyceride (1-16:1, 2-18:1) [endoplasmic reticulum membrane] + phosphatidylethanolamine (1-16:0, 2-16:1) [endoplasmic reticulum membrane] + 0.080221 holo_prot_P40345 [cytoplasm] → triglyceride (1-16:1, 2-18:1, 3-16:1) [endoplasmic reticulum membrane] + 1-acylglycerophosphoethanolamine (16:0) [endoplasmic reticulum membrane]. PE (1-16:0, 2-16:1) diacylglycerol (1-16:1, 2-18:1) acyltransferase, ER membrane (No1), encoded by LRO1 [YNR008W].
- triglyceride (1-16:1, 2-18:1, 3-16:1) [endoplasmic reticulum membrane] + 1-acylglycerophosphoethanolamine (16:1) [endoplasmic reticulum membrane] + 0.080221 holo_prot_P40345 [cytoplasm] → diglyceride (1-16:1, 2-18:1) [endoplasmic reticulum membrane] + phosphatidylethanolamine (1-16:1, 2-16:1) [endoplasmic reticulum membrane]. PE (1-16:1, 2-16:1) diacylglycerol (1-16:1, 2-18:1) acyltransferase, ER membrane (reversible) (No1), encoded by LRO1 [YNR008W].
- diglyceride (1-16:1, 2-18:1) [endoplasmic reticulum membrane] + phosphatidylethanolamine (1-16:1, 2-16:1) [endoplasmic reticulum membrane] + 0.080221 holo_prot_P40345 [cytoplasm] → triglyceride (1-16:1, 2-18:1, 3-16:1) [endoplasmic reticulum membrane] + 1-acylglycerophosphoethanolamine (16:1) [endoplasmic reticulum membrane]. PE (1-16:1, 2-16:1) diacylglycerol (1-16:1, 2-18:1) acyltransferase, ER membrane (No1), encoded by LRO1 [YNR008W].
- triglyceride (1-16:1, 2-18:1, 3-16:1) [endoplasmic reticulum membrane] + 1-acylglycerophosphoethanolamine (18:0) [endoplasmic reticulum membrane] + 0.080221 holo_prot_P40345 [cytoplasm] → diglyceride (1-16:1, 2-18:1) [endoplasmic reticulum membrane] + phosphatidylethanolamine (1-18:0, 2-16:1) [endoplasmic reticulum membrane]. PE (1-18:0, 2-16:1) diacylglycerol (1-16:1, 2-18:1) acyltransferase, ER membrane (reversible) (No1), encoded by LRO1 [YNR008W].
- diglyceride (1-16:1, 2-18:1) [endoplasmic reticulum membrane] + phosphatidylethanolamine (1-18:0, 2-16:1) [endoplasmic reticulum membrane] + 0.080221 holo_prot_P40345 [cytoplasm] → triglyceride (1-16:1, 2-18:1, 3-16:1) [endoplasmic reticulum membrane] + 1-acylglycerophosphoethanolamine (18:0) [endoplasmic reticulum membrane]. PE (1-18:0, 2-16:1) diacylglycerol (1-16:1, 2-18:1) acyltransferase, ER membrane (No1), encoded by LRO1 [YNR008W].
- triglyceride (1-16:1, 2-18:1, 3-16:1) [endoplasmic reticulum membrane] + 1-acylglycerophosphoethanolamine (18:1) [endoplasmic reticulum membrane] + 0.080221 holo_prot_P40345 [cytoplasm] → diglyceride (1-16:1, 2-18:1) [endoplasmic reticulum membrane] + phosphatidylethanolamine (1-18:1, 2-16:1) [endoplasmic reticulum membrane]. PE (1-18:1, 2-16:1) diacylglycerol (1-16:1, 2-18:1) acyltransferase, ER membrane (reversible) (No1), encoded by LRO1 [YNR008W].
- diglyceride (1-16:1, 2-18:1) [endoplasmic reticulum membrane] + phosphatidylethanolamine (1-18:1, 2-16:1) [endoplasmic reticulum membrane] + 0.080221 holo_prot_P40345 [cytoplasm] → triglyceride (1-16:1, 2-18:1, 3-16:1) [endoplasmic reticulum membrane] + 1-acylglycerophosphoethanolamine (18:1) [endoplasmic reticulum membrane]. PE (1-18:1, 2-16:1) diacylglycerol (1-16:1, 2-18:1) acyltransferase, ER membrane (No1), encoded by LRO1 [YNR008W].
- triglyceride (1-16:1, 2-18:1, 3-16:1) [endoplasmic reticulum membrane] + 1-acylglycerophosphocholine (16:0) [endoplasmic reticulum membrane] + 0.080221 holo_prot_P40345 [cytoplasm] → diglyceride (1-16:1, 2-18:1) [endoplasmic reticulum membrane] + phosphatidylcholine (1-16:0, 2-16:1) [endoplasmic reticulum membrane]. PC (1-16:0, 2-16:1) diacylglycerol (1-16:1, 2-18:1) acyltransferase, ER membrane (reversible) (No1), encoded by LRO1 [YNR008W].
- diglyceride (1-16:1, 2-18:1) [endoplasmic reticulum membrane] + phosphatidylethanolamine (1-16:0, 2-18:1) [endoplasmic reticulum membrane] + 0.080221 holo_prot_P40345 [cytoplasm] → triglyceride (1-16:1, 2-18:1, 3-18:1) [endoplasmic reticulum membrane] + 1-acylglycerophosphoethanolamine (16:0) [endoplasmic reticulum membrane]. PE (1-16:0, 2-18:1) diacylglycerol (1-16:1, 2-18:1) acyltransferase, ER membrane (No1), encoded by LRO1 [YNR008W].
- triglyceride (1-16:1, 2-18:1, 3-18:1) [endoplasmic reticulum membrane] + 1-acylglycerophosphoethanolamine (16:1) [endoplasmic reticulum membrane] + 0.080221 holo_prot_P40345 [cytoplasm] → diglyceride (1-16:1, 2-18:1) [endoplasmic reticulum membrane] + phosphatidylethanolamine (1-16:1, 2-18:1) [endoplasmic reticulum membrane]. PE (1-16:1, 2-18:1) diacylglycerol (1-16:1, 2-18:1) acyltransferase, ER membrane (reversible) (No1), encoded by LRO1 [YNR008W].
- diglyceride (1-16:1, 2-18:1) [endoplasmic reticulum membrane] + phosphatidylethanolamine (1-16:1, 2-18:1) [endoplasmic reticulum membrane] + 0.080221 holo_prot_P40345 [cytoplasm] → triglyceride (1-16:1, 2-18:1, 3-18:1) [endoplasmic reticulum membrane] + 1-acylglycerophosphoethanolamine (16:1) [endoplasmic reticulum membrane]. PE (1-16:1, 2-18:1) diacylglycerol (1-16:1, 2-18:1) acyltransferase, ER membrane (No1), encoded by LRO1 [YNR008W].
- triglyceride (1-16:1, 2-18:1, 3-18:1) [endoplasmic reticulum membrane] + 1-acylglycerophosphoethanolamine (18:0) [endoplasmic reticulum membrane] + 0.080221 holo_prot_P40345 [cytoplasm] → diglyceride (1-16:1, 2-18:1) [endoplasmic reticulum membrane] + phosphatidylethanolamine (1-18:0, 2-18:1) [endoplasmic reticulum membrane]. PE (1-18:0, 2-18:1) diacylglycerol (1-16:1, 2-18:1) acyltransferase, ER membrane (reversible) (No1), encoded by LRO1 [YNR008W].
- diglyceride (1-16:1, 2-18:1) [endoplasmic reticulum membrane] + phosphatidylethanolamine (1-18:0, 2-18:1) [endoplasmic reticulum membrane] + 0.080221 holo_prot_P40345 [cytoplasm] → triglyceride (1-16:1, 2-18:1, 3-18:1) [endoplasmic reticulum membrane] + 1-acylglycerophosphoethanolamine (18:0) [endoplasmic reticulum membrane]. PE (1-18:0, 2-18:1) diacylglycerol (1-16:1, 2-18:1) acyltransferase, ER membrane (No1), encoded by LRO1 [YNR008W].
- triglyceride (1-16:1, 2-18:1, 3-18:1) [endoplasmic reticulum membrane] + 1-acylglycerophosphoethanolamine (18:1) [endoplasmic reticulum membrane] + 0.080221 holo_prot_P40345 [cytoplasm] → diglyceride (1-16:1, 2-18:1) [endoplasmic reticulum membrane] + phosphatidylethanolamine (1-18:1, 2-18:1) [endoplasmic reticulum membrane]. PE (1-18:1, 2-18:1) diacylglycerol (1-16:1, 2-18:1) acyltransferase, ER membrane (reversible) (No1), encoded by LRO1 [YNR008W].
- diglyceride (1-16:1, 2-18:1) [endoplasmic reticulum membrane] + phosphatidylethanolamine (1-18:1, 2-18:1) [endoplasmic reticulum membrane] + 0.080221 holo_prot_P40345 [cytoplasm] → triglyceride (1-16:1, 2-18:1, 3-18:1) [endoplasmic reticulum membrane] + 1-acylglycerophosphoethanolamine (18:1) [endoplasmic reticulum membrane]. PE (1-18:1, 2-18:1) diacylglycerol (1-16:1, 2-18:1) acyltransferase, ER membrane (No1), encoded by LRO1 [YNR008W].
- triglyceride (1-16:1, 2-18:1, 3-18:1) [endoplasmic reticulum membrane] + 1-acylglycerophosphocholine (16:0) [endoplasmic reticulum membrane] + 0.080221 holo_prot_P40345 [cytoplasm] → diglyceride (1-16:1, 2-18:1) [endoplasmic reticulum membrane] + phosphatidylcholine (1-16:0, 2-18:1) [endoplasmic reticulum membrane]. PC (1-16:0, 2-18:1) diacylglycerol (1-16:1, 2-18:1) acyltransferase, ER membrane (reversible) (No1), encoded by LRO1 [YNR008W].
- diglyceride (1-16:1, 2-18:1) [endoplasmic reticulum membrane] + phosphatidylcholine (1-16:0, 2-16:1) [endoplasmic reticulum membrane] + 0.080221 holo_prot_P40345 [cytoplasm] → triglyceride (1-16:1, 2-18:1, 3-16:1) [endoplasmic reticulum membrane] + 1-acylglycerophosphocholine (16:0) [endoplasmic reticulum membrane]. PC (1-16:0, 2-16:1) diacylglycerol (1-16:1, 2-18:1) acyltransferase, ER membrane (No1), encoded by LRO1 [YNR008W].
- triglyceride (1-16:1, 2-18:1, 3-16:1) [endoplasmic reticulum membrane] + 1-acylglycerophosphocholine (18:0) [endoplasmic reticulum membrane] + 0.080221 holo_prot_P40345 [cytoplasm] → diglyceride (1-16:1, 2-18:1) [endoplasmic reticulum membrane] + phosphatidylcholine (1-18:0, 2-16:1) [endoplasmic reticulum membrane]. PC (1-18:0, 2-16:1) diacylglycerol (1-16:1, 2-18:1) acyltransferase, ER membrane (reversible) (No1), encoded by LRO1 [YNR008W].
- diglyceride (1-16:1, 2-18:1) [endoplasmic reticulum membrane] + phosphatidylcholine (1-16:1, 2-16:1) [endoplasmic reticulum membrane] + 0.080221 holo_prot_P40345 [cytoplasm] → triglyceride (1-16:1, 2-18:1, 3-16:1) [endoplasmic reticulum membrane] + 1-acylglycerophosphocholine (16:1) [endoplasmic reticulum membrane]. PC (1-16:1, 2-16:1) diacylglycerol (1-16:1, 2-18:1) acyltransferase, ER membrane (No1), encoded by LRO1 [YNR008W].
- triglyceride (1-16:1, 2-18:1, 3-16:1) [endoplasmic reticulum membrane] + 1-acylglycerophosphocholine (18:1) [endoplasmic reticulum membrane] + 0.080221 holo_prot_P40345 [cytoplasm] → diglyceride (1-16:1, 2-18:1) [endoplasmic reticulum membrane] + phosphatidylcholine (1-18:1, 2-16:1) [endoplasmic reticulum membrane]. PC (1-18:1, 2-16:1) diacylglycerol (1-16:1, 2-18:1) acyltransferase, ER membrane (reversible) (No1), encoded by LRO1 [YNR008W].
- diglyceride (1-16:1, 2-18:1) [endoplasmic reticulum membrane] + phosphatidylcholine (1-18:0, 2-16:1) [endoplasmic reticulum membrane] + 0.080221 holo_prot_P40345 [cytoplasm] → triglyceride (1-16:1, 2-18:1, 3-16:1) [endoplasmic reticulum membrane] + 1-acylglycerophosphocholine (18:0) [endoplasmic reticulum membrane]. PC (1-18:0, 2-16:1) diacylglycerol (1-16:1, 2-18:1) acyltransferase, ER membrane (No1), encoded by LRO1 [YNR008W].